Protein modification > phosphorylation > protein serine/threonine phosphatase superfamily > PPM/PP2C Mn/Mg-dependent phosphatase families > clade B phosphatase
Actinidia chinensis, MapMan bin assignment (PLAZA 5.0)

Identifier: 18.4.25.2.2
Parent bin: Protein modification > phosphorylation > protein serine/threonine phosphatase superfamily > PPM/PP2C Mn/Mg-dependent phosphatase families

Genes assigned to this bin (6):
Actinidia15103, Actinidia13946, Actinidia23224, Actinidia37439, Actinidia28250, Actinidia32635
